Pathway: Nicotinate and nicotinamide metabolism - Rousettus aegyptiacus (Egyptian rousette)
KEGG pathway ray00760
Organism: Rousettus aegyptiacus (Egyptian rousette) (Eukaryotes > Animals > Mammals > Chiroptera)
Projected from a reference pathway through KEGG orthologs, so not all of it need apply to this organism.
Class: Metabolism > Metabolism of cofactors and vitamins

NAD biosynthesis, aspartate => quinolinate => NAD (module M00115, partly present)
Step 1: L-Aspartate => Iminoaspartate. L-Aspartate + NAD+ <=> Iminoaspartate + NADH + H+ (R07410, EC 1.4.1.21). Catalysed by aspartate dehydrogenase: ASPDH (107500464). Alternatively: L-Aspartate + NADP+ <=> Iminoaspartate + NADPH + H+ (R07407, EC 1.4.1.21). Catalysed by aspartate dehydrogenase: ASPDH.
Step 2: Iminoaspartate => Quinolinate. Reaction R04292. No gene is listed for this step.
Step 3: Quinolinate => Nicotinate D-ribonucleotide. Nicotinate D-ribonucleotide + Diphosphate + CO2 <=> Quinolinate + 5-Phospho-alpha-D-ribose 1-diphosphate (R03348, EC 2.4.2.19). Catalysed by nicotinate-nucleotide pyrophosphorylase (carboxylating): QPRT (107515879).
Step 4: Nicotinate D-ribonucleotide <=> Deamino-NAD+. ATP + Nicotinate D-ribonucleotide <=> Diphosphate + Deamino-NAD+ (R03005, EC 2.7.7.1, 2.7.7.18). Catalysed by nicotinamide mononucleotide adenylyltransferase: NMNAT3 (107509422), NMNAT2 (107511297), NMNAT1 (107520157).
Step 5: Deamino-NAD+ => NAD+. ATP + Deamino-NAD+ + L-Glutamine + H2O <=> AMP + Diphosphate + NAD+ + L-Glutamate (R00257, EC 6.3.5.1). Catalysed by NAD+ synthase (glutamine-hydrolysing): NADSYN1 (107503294).

Further reactions
Nicotinate D-ribonucleotide <=> Nicotinate. Nicotinate D-ribonucleotide + Diphosphate + ADP + Orthophosphate <=> Nicotinate + 5-Phospho-alpha-D-ribose 1-diphosphate + ATP + H2O + H+ (R01724, EC 6.3.4.21). Catalysed by nicotinate phosphoribosyltransferase: NAPRT (107507884).
Nicotinate D-ribonucleotide => Nicotinate D-ribonucleoside. Nicotinate D-ribonucleotide + H2O <=> Nicotinate D-ribonucleoside + Orthophosphate (R03346, EC 3.1.3.5). Catalysed by 5'-nucleotidase: NT5C (107503785), 107504742, NT5M (107505850), NT5C1A (107508334), NT5C1B (107515283), NT5C2 (107515559); 5'-nucleotidase: NT5E (107517412).
Nicotinate D-ribonucleoside <=> Nicotinate. Nicotinate D-ribonucleoside + Orthophosphate <=> Nicotinate + alpha-D-Ribose 1-phosphate + H+ (R02295, EC 2.4.2.1). Catalysed by purine-nucleoside phosphorylase: PNP (107521166).
Nicotinate D-ribonucleoside => Nicotinate D-ribonucleotide. Nicotinate D-ribonucleotide + ADP <=> Nicotinate D-ribonucleoside + ATP (R03347, EC 2.7.1.173). Catalysed by nicotinamide/nicotinate riboside kinase: NMRK1 (107511653), NMRK2 (107520145).
Deamino-NAD+ => Nicotinate D-ribonucleotide. Deamino-NAD+ + H2O <=> AMP + Nicotinate D-ribonucleotide (R03004, EC 3.6.1.22, 3.6.1.9). Catalysed by ectonucleotide pyrophosphatase/phosphodiesterase family member 1/3: ENPP1 (107502320), ENPP3 (107502321); NAD+ diphosphatase: NUDT12 (107509151), NUDT13 (107516816).
NAD+ => Nicotinamide. NAD+ + H2O <=> Nicotinamide + ADP-ribose (R00102, EC 3.2.2.5, 3.2.2.6). Catalysed by ADP-ribosyl cyclase 1: CD38 (107507351); ADP-ribosyl cyclase 2: BST1 (107507352); ADP-ribosyltransferase 2 / NAD+ glycohydrolase: 107517326; NAD(+) hydrolase SARM1: SARM1 (107497418).
Nicotinamide => 1-Methylnicotinamide. S-Adenosyl-L-methionine + Nicotinamide + H+ <=> S-Adenosyl-L-homocysteine + 1-Methylnicotinamide (R01269, EC 2.1.1.1). Catalysed by nicotinamide N-methyltransferase: NNMT (107505073).
1-Methylnicotinamide => N1-Methyl-4-pyridone-5-carboxamide. 1-Methylnicotinamide + Oxygen + H2O <=> N1-Methyl-4-pyridone-5-carboxamide + Hydrogen peroxide + H+ (R04085, EC 1.2.3.1). Catalysed by aldehyde oxidase: 107503175, 107503179.
1-Methylnicotinamide => N1-Methyl-2-pyridone-5-carboxamide. 1-Methylnicotinamide + Oxygen + H2O <=> N1-Methyl-2-pyridone-5-carboxamide + Hydrogen peroxide + H+ (R08408, EC 1.2.3.1). Catalysed by aldehyde oxidase: 107503175, 107503179.
NAD+ => Nicotinamide D-ribonucleotide. NAD+ + H2O <=> AMP + Nicotinamide D-ribonucleotide (R00103, EC 3.6.1.22, 3.6.1.9). Catalysed by ectonucleotide pyrophosphatase/phosphodiesterase family member 1/3: ENPP1, ENPP3; NAD+ diphosphatase: NUDT12, NUDT13.
Nicotinamide D-ribonucleotide <=> NAD+. ATP + Nicotinamide D-ribonucleotide <=> Diphosphate + NAD+ (R00137, EC 2.7.7.1, 2.7.7.18). Catalysed by nicotinamide mononucleotide adenylyltransferase: NMNAT3, NMNAT2, NMNAT1.
NAD+ => NADP+. ATP + NAD+ <=> ADP + NADP+ (R00104, EC 2.7.1.23). Catalysed by NAD+ kinase: NADK2 (107509712), NADK (107510692).
NADP+ => Nicotinamide. NADP+ + Nicotinate <=> Nicotinamide + Nicotinic acid adenine dinucleotide phosphate (R00119, EC 2.4.99.20). Catalysed by ADP-ribosyl cyclase 1: CD38; ADP-ribosyl cyclase 2: BST1.
NAD+ => Nicotinamide. NAD+ + Histone N6-acetyl-L-lysine + H2O <=> Nicotinamide + Histone-L-lysine + O-Acetyl-ADP-ribose + H+ (R10633, EC 2.3.1.286). Catalysed by NAD-dependent protein deacetylase sirtuin 1: SIRT1 (107501303); NAD-dependent protein deacetylase sirtuin 2: SIRT2 (107520972); NAD-dependent protein deacetylase sirtuin 3: SIRT3 (107506500); NAD-dependent protein deacetylase/lipoamidase sirtuin 4: SIRT4 (107501263); NAD-dependent protein deacetylase sirtuin 5: SIRT5 (107499254); NAD-dependent protein deacetylase sirtuin 6: SIRT6 (107510665); NAD-dependent protein deacetylase sirtuin 7: SIRT7 (107520265).
NAD+ => Nicotinamide. NAD+ + Protein N6-acetyl-L-lysine + H2O <=> Nicotinamide + Protein lysine + O-Acetyl-ADP-ribose + H+ (R10634, EC 2.3.1.286). Catalysed by NAD-dependent protein deacetylase sirtuin 1: SIRT1; NAD-dependent protein deacetylase sirtuin 2: SIRT2; NAD-dependent protein deacetylase sirtuin 3: SIRT3; NAD-dependent protein deacetylase/lipoamidase sirtuin 4: SIRT4; NAD-dependent protein deacetylase sirtuin 5: SIRT5; NAD-dependent protein deacetylase sirtuin 6: SIRT6; NAD-dependent protein deacetylase sirtuin 7: SIRT7.
NAD+ <=> NADP+. NADPH + NAD+ + H+ <=> NADP+ + NADH + H+ (R13176, EC 7.1.1.1). Catalysed by proton-translocating NAD(P)+ transhydrogenase: NNT (107518963).
Nicotinamide D-ribonucleotide <=> Nicotinamide. Nicotinamide D-ribonucleotide + Diphosphate <=> Nicotinamide + 5-Phospho-alpha-D-ribose 1-diphosphate (R01271, EC 2.4.2.12). Catalysed by nicotinamide phosphoribosyltransferase: NAMPT (107511491).
Nicotinamide D-ribonucleotide => Nicotinamide-beta-riboside. Nicotinamide D-ribonucleotide + H2O <=> Nicotinamide-beta-riboside + Orthophosphate (R02323, EC 3.1.3.5). Catalysed by 5'-nucleotidase: NT5C, 107504742, NT5M, NT5C1A, NT5C1B, NT5C2; 5'-nucleotidase: NT5E.
Nicotinamide-beta-riboside <=> Nicotinamide. Nicotinamide-beta-riboside + Orthophosphate <=> Nicotinamide + alpha-D-Ribose 1-phosphate (R02294, EC 2.4.2.1). Catalysed by purine-nucleoside phosphorylase: PNP.
Nicotinamide-beta-riboside => Nicotinamide D-ribonucleotide. ATP + Nicotinamide-beta-riboside <=> ADP + Nicotinamide D-ribonucleotide (R02324, EC 2.7.1.22). Catalysed by nicotinamide/nicotinate riboside kinase: NMRK1, NMRK2.

Modules complete in this genome
NAD biosynthesis, tryptophan => quinolinate => NAD (M00912)
